L-arginine biosynthesis in Boletus reticuloceps

Class: Amino-acid biosynthesis. Proteins placed by automatic annotation (unreviewed entries).

Sub-pathway: N(2)-acetyl-L-ornithine from L-glutamate
Step 1 of 4: amino-acid N-acetyltransferase (EC 2.3.1.1). Genes: JVT61DRAFT_5438 (A0A8I2Z0F1)
  L-glutamate + acetyl-CoA = N-acetyl-L-glutamate + CoA + H(+) [RHEA:24292]
Step 1 of 4: amino-acid N-acetyltransferase (EC 2.3.1.1); glutamate N-acetyltransferase (EC 2.3.1.35). Genes: JVT61DRAFT_1501 (A0A8I2YBY0), JVT61DRAFT_9051 (A0A8I2YH95), JVT61DRAFT_12261 (A0A8I3A4J7)
  L-glutamate + acetyl-CoA = N-acetyl-L-glutamate + CoA + H(+) [RHEA:24292]
  N(2)-acetyl-L-ornithine + L-glutamate = N-acetyl-L-glutamate + L-ornithine [RHEA:15349]
Step 2 of 4: acetylglutamate kinase (EC 2.7.2.8). Genes: JVT61DRAFT_1572 (A0A8I3A9B3)
  N-acetyl-L-glutamate + ATP = N-acetyl-L-glutamyl 5-phosphate + ADP [RHEA:14629]

Not placed at a step:
Other members. Genes: JVT61DRAFT_6662 (A0A8I2YJI1)
